Peptidoglycan biosynthesis in Brevibacillus borstelensis AK1

Class: Cell wall biogenesis. Proteins placed by automatic annotation (unreviewed entries).

Member: D-alanine--D-alanine ligase (EC 6.3.2.4). Genes: ddl (I532_20581, M8DBL6), ddl (I532_10697, M8E1U5)
  2 D-alanine + ATP = D-alanyl-D-alanine + ADP + phosphate + H(+) [RHEA:11224]
Member: UDP-N-acetylmuramate dehydrogenase (EC 1.3.1.98). Genes: murB (I532_02775, M8DLI1)
  UDP-N-acetyl-alpha-D-muramate + NADP(+) = UDP-N-acetyl-3-O-(1-carboxyvinyl)-alpha-D-glucosamine + NADPH + H(+) [RHEA:12248]
Member: glutamate racemase (EC 5.1.1.3). Genes: murI (I532_08712, M8DH64)
  L-glutamate = D-glutamate [RHEA:12813]
Member: UDP-N-acetylmuramoyl-L-alanine--D-glutamate ligase (EC 6.3.2.9). Genes: murD (I532_02790, M8E5D4)
  UDP-N-acetyl-alpha-D-muramoyl-L-alanine + D-glutamate + ATP = UDP-N-acetyl-alpha-D-muramoyl-L-alanyl-D-glutamate + ADP + phosphate + H(+) [RHEA:16429]
Member: UDP-N-acetylglucosamine 1-carboxyvinyltransferase (EC 2.5.1.7). Genes: murA (I532_11639, M8DFP5), murA (I532_11909, M8DFY2), murA (I532_02770, M8DLZ0)
  phosphoenolpyruvate + UDP-N-acetyl-alpha-D-glucosamine = UDP-N-acetyl-3-O-(1-carboxyvinyl)-alpha-D-glucosamine + phosphate [RHEA:18681]
Member: UDP-N-acetylmuramate--L-alanine ligase (EC 6.3.2.8). Genes: murC (I532_08507, M8DH80)
  UDP-N-acetyl-alpha-D-muramate + L-alanine + ATP = UDP-N-acetyl-alpha-D-muramoyl-L-alanine + ADP + phosphate + H(+) [RHEA:23372]
Member: UDP-N-acetylmuramoyl-L-alanyl-D-glutamate--2,6-diaminopimelate ligase (EC 6.3.2.13). Genes: murE (I532_02800, M8DLJ0)
  UDP-N-acetyl-alpha-D-muramoyl-L-alanyl-D-glutamate + meso-2,6-diaminopimelate + ATP = UDP-N-acetyl-alpha-D-muramoyl-L-alanyl-gamma-D-glutamyl-meso-2,6-diaminopimelate + ADP + phosphate + H(+) [RHEA:23676]
Member: UDP-N-acetylmuramoyl-tripeptide--D-alanyl-D-alanine ligase (EC 6.3.2.10). Genes: murF (I532_20571, M8E5J5)
  D-alanyl-D-alanine + UDP-N-acetyl-alpha-D-muramoyl-L-alanyl-gamma-D-glutamyl-meso-2,6-diaminopimelate + ATP = UDP-N-acetyl-alpha-D-muramoyl-L-alanyl-gamma-D-glutamyl-meso-2,6-diaminopimeloyl-D-alanyl-D-alanine + ADP + phosphate + H(+) [RHEA:28374]
Member: phospho-N-acetylmuramoyl-pentapeptide-transferase (EC 2.7.8.13). Genes: mraY (I532_02795, M8DLZ7)
  UDP-N-acetyl-alpha-D-muramoyl-L-alanyl-gamma-D-glutamyl-meso-2,6-diaminopimeloyl-D-alanyl-D-alanine + di-trans,octa-cis-undecaprenyl phosphate = di-trans,octa-cis-undecaprenyl diphospho-N-acetyl-alpha-D-muramoyl-L-alanyl-D-glutamyl-meso-2,6-diaminopimeloyl-D-alanyl-D-alanine + UMP [RHEA:28386]
Member: undecaprenyldiphospho-muramoylpentapeptide beta-N-acetylglucosaminyltransferase (EC 2.4.1.227). Genes: murG (I532_02780, M8DDT9)
  di-trans,octa-cis-undecaprenyl diphospho-N-acetyl-alpha-D-muramoyl-L-alanyl-D-glutamyl-meso-2,6-diaminopimeloyl-D-alanyl-D-alanine + UDP-N-acetyl-alpha-D-glucosamine = di-trans,octa-cis-undecaprenyl diphospho-[N-acetyl-alpha-D-glucosaminyl-(1->4)]-N-acetyl-alpha-D-muramoyl-L-alanyl-D-glutamyl-meso-2,6-diaminopimeloyl-D-alanyl-D-alanine + UDP + H(+) [RHEA:31227]
Other members. Genes: murJ (I532_09117, M8DHL2), I532_04670 (M8DN06), I532_24081 (M8DT37), I532_14448 (M8DYF2), amj (I532_11929, M8DZ85), I532_06670 (M8E337), I532_24176 (M8E3T2), I532_06565 (M8EDW7)
